Pathway: Hippo signaling pathway - Manis javanica (Malayan pangolin)
KEGG pathway mjv04390
Organism: Manis javanica (Malayan pangolin) (Eukaryotes > Animals > Mammals > Pholidota)
Projected from a reference pathway through KEGG orthologs, so not all of it need apply to this organism.
Class: Environmental Information Processing > Signal transduction

## Interactions and regulation (reference wiring, genes placed by orthology)
  CRB2 binds CRB2.
  CDH1 binds CDH1.
  PARD3 binds PARD6B group (PARD6B, PARD6G, PARD6A, 118969461 [PARD6], 118969605 [PARD6]).
  PARD6B group binds PRKCZ/PRKCI.
  PATJ binds PALS1.
  PALS1 binds AMOT.
  AMOT binds YAP1/WWTR1.
  LIMD1/AJUBA/WTIP inhibits SAV1 and LATS2/LATS1.
  LATS2/LATS1 inhibits YAP1/WWTR1 by phosphorylation.
  The complex of LLGL2/LLGL1 + SCRIB + DLG1 group (DLG1, DLG3, DLG4, DLG5) indirectly inhibits YAP1/WWTR1.
  The complex of WWC1 + NF2 + FRMD1/FRMD6 indirectly activates STK3.
  STK3 activates LATS2/LATS1 and MOB1B/MOB1A by phosphorylation.
  FBXW11/BTRC inhibits YAP1/WWTR1.
  CSNK1D/CSNK1E inhibits YAP1/WWTR1.
  The complex of YAP1/WWTR1 + TP73 induces expression of BBC3.
  The complex of YAP1/WWTR1 + TEAD2/TEAD3/TEAD1 induces expression of CCN2 and GLI2.
  TGFB1/TGFB2/TGFB3 activates TGFBR1/TGFBR2.
  TGFBR1/TGFBR2 activates SMAD2/SMAD3 by phosphorylation.
  SMAD2/SMAD3 activates BMPR1A/BMPR1B/BMPR2 and SMAD1 by phosphorylation.
  SMAD2/SMAD3 binds SMAD4.
  BMPR1A/BMPR1B/BMPR2 activates SMAD1 by phosphorylation.
  SMAD1 binds SMAD4.
  The complex of SMAD7 + YAP1 inhibits TGFBR1/TGFBR2 and SMAD2/SMAD3.
  RASSF6 inhibits STK3.
  RASSF1 activates STK3.
  PPP2CB group (PPP2CB, PPP2CA, PPP2R1A, PPP2R2B, PPP2R2D, PPP2R2A, PPP2R2C, 118972014 [PPP2C]) inhibits STK3 by dephosphorylation.
  PPP2CB group activates YAP1/WWTR1 by dephosphorylation.
  The complex of PPP1CA/PPP1CC/PPP1CB + TP53BP2 activates YAP1/WWTR1 by dephosphorylation.
  YAP1/WWTR1 induces expression of AREG, BIRC5, 108406442 [AFP], ITGB2 and FGF1.
  The complex of SMAD4 + YAP1/WWTR1 + SMAD2/SMAD3 induces expression of SMAD7, SERPINE1 and CCN2.
  BMP2 group (BMP2, BMP4, BMP5, BMP6, BMP7, BMP8A, BMP8B, GDF5, GDF6, GDF7, AMH) activates BMPR1A/BMPR1B/BMPR2.
  WNT1 group (WNT1, WNT2, WNT2B, WNT3, WNT3A, WNT4, WNT5B, WNT5A, WNT6, WNT7A, WNT7B, WNT8B, WNT8A, WNT9B, WNT9A, WNT10B, WNT10A, WNT11, WNT16) activates FZD7 group (FZD7, FZD1, FZD2, FZD3, FZD4, FZD5, FZD8, FZD6, FZD9, FZD10, 108384294 [FZD1_7]).
  FZD7 group activates DVL3 group (DVL3, DVL2, DVL1, 118973512 [DVL], 118974014 [DVL]).
  The complex of CSNK1D/CSNK1E + DVL3 group inhibits GSK3B.
  GSK3B inhibits the complex of CTNNB1 + APC2/APC + AXIN1/AXIN2 by phosphorylation.
  The complex of WWTR1 + YWHAZ group (YWHAZ, YWHAB, YWHAQ, YWHAE, YWHAG, YWHAH, 118967462 [YWHAG_H]) inhibits CSNK1D/CSNK1E.
  CTNNB1 activates TCF7 group (TCF7, TCF7L1, TCF7L2, LEF1).
  The complex of SMAD1 + SMAD4 + YAP1 induces expression of ID1 and ID2.
  The complex of TCF7 group + TEAD2/TEAD3/TEAD1 + YAP1 induces expression of AXIN1/AXIN2, NKD1, MYC, CCND1/CCND2/CCND3, SOX2, SNAI2 and BIRC3/BIRC2/BIRC5.
  ACTB/ACTG1 indirectly activates STK3.
  CTNNA3/CTNNA1 activates YWHAZ group.
  YWHAZ group binds YAP1/WWTR1.

## Genes
  WNT2 (108393959): protein Wnt-2 [K00182]
  WNT2B (108398947): protein Wnt-2b isoform X2 [K00182]
  WNT3 (108388938): proto-oncogene Wnt-3 isoform X1 [K00312]
  WNT3A (108398816): protein Wnt-3a [K00312]
  WNT4 (108391532): protein Wnt-4 isoform X1 [K00408]
  WNT5B (108397016): protein Wnt-5b isoform X3 [K00444]
  WNT5A (108403168): protein Wnt-5a isoform X1 [K00444]
  WNT6 (108390505): protein Wnt-6 [K00445]
  WNT7A (108404182): protein Wnt-7a isoform X2 [K00572]
  WNT7B (108406731): protein Wnt-7b isoform X1 [K00572]
  WNT8B (108409584): protein Wnt-8b [K00714]
  WNT8A (108410319): protein Wnt-8a [K00714]
  WNT9B (108388856): protein Wnt-9b [K01064]
  WNT9A (108398815): protein Wnt-9a isoform X1 [K01064]
  WNT10B (108383428): protein Wnt-10b [K01357]
  WNT10A (108390506): protein Wnt-10a isoform X1 [K01357]
  WNT11 (108405770): protein Wnt-11 [K01384]
  WNT16 (108406833): protein Wnt-16 [K01558]
  APC2 (108404758): adenomatous polyposis coli protein 2 isoform X1 [K02085]
  APC (108408639): adenomatous polyposis coli protein isoform X11 [K02085]
  CTNNB1 (108387548): catenin beta-1 [K02105]
  AXIN1 (108408106): axin-1 isoform X2 [K02157]
  FZD2 (108403667): frizzled-2 [K02235]
  FZD3 (108406043): frizzled-3 isoform X1 [K02329]
  DVL3 (108395276): segment polarity protein dishevelled homolog DVL-3 isoform X1 [K02353]
  DVL2 (108401217): segment polarity protein dishevelled homolog DVL-2 isoform X1 [K02353]
  DVL1 (108408942): segment polarity protein dishevelled homolog DVL-1 isoform X1 [K02353]
  118973512: segment polarity protein dishevelled [K02353]
  118974014: segment polarity protein dishevelled [K02353]
  FZD4 (108395112): frizzled-4 [K02354]
  FZD5 (108395847): frizzled-5 [K02375]
  FZD8 (108397709): frizzled-8 [K02375]
  FZD6 (108386613): frizzled-6 isoform X2 [K02376]
  108384294: frizzled 1/7 [K02432]
  FZD7 (108386027): frizzled-7 [K02432]
  FZD1 (118972654): frizzled-1 [K02432]
  TCF7 (108406081): transcription factor 7 isoform X1 [K02620]
  FZD9 (108397276): frizzled-9 [K02842]
  FZD10 (108399714): frizzled-10 [K02842]
  GSK3B (108389003): glycogen synthase kinase-3 beta isoform X1 [K03083; EC 2.7.11.26]
  WNT1 (108383443): proto-oncogene Wnt-1 [K03209]
  NKD1 (108385901): protein naked cuticle homolog 1 [K03213]
  FBXW11 (108383975): F-box/WD repeat-containing protein 11 isoform X1 [K03362]
  BTRC (108408519): F-box/WD repeat-containing protein 1A isoform X1 [K03362]
  PPP2R1A (108405702): serine/threonine-protein phosphatase 2A 65 kDa regulatory subunit A alpha isoform isoform X2 [K03456]
  SERPINE1 (108395779): plasminogen activator inhibitor 1 [K03982]
  PARD3 (108395188): partitioning defective 3 homolog isoform X8 [K04237]
  PPP2R2B (108386659): serine/threonine-protein phosphatase 2A 55 kDa regulatory subunit B beta isoform isoform X1 [K04354]
  PPP2R2D (108388016): serine/threonine-protein phosphatase 2A 55 kDa regulatory subunit B delta isoform isoform X1 [K04354]
  PPP2R2A (108393544): serine/threonine-protein phosphatase 2A 55 kDa regulatory subunit B alpha isoform isoform X3 [K04354]
  PPP2R2C (108409759): protein phosphatase 2, regulatory subunit B, gamma isoform X1 [K04354]
  MYC (108399996): myc proto-oncogene protein [K04377]
  PPP2CB (108405988): serine/threonine-protein phosphatase 2A catalytic subunit beta isoform [K04382; EC 3.1.3.16]
  PPP2CA (108406080): serine/threonine-protein phosphatase 2A catalytic subunit alpha isoform [K04382; EC 3.1.3.16]
  118972014: serine/threonine-protein phosphatase 2A catalytic subunit alpha isoform-like [K04382; EC 3.1.3.16]
  AXIN2 (108392410): axin-2 isoform X1 [K04385]
  TGFBR2 (108391859): TGF-beta receptor type-2 isoform X2 [K04388; EC 2.7.11.30]
  STK3 (108401845): serine/threonine-protein kinase 3 isoform X1 [K04412]
  TCF7L1 (108405898): transcription factor 7-like 1 [K04490]
  TCF7L2 (108408173): transcription factor 7-like 2 isoform X10 [K04491]
  LEF1 (108405595): lymphoid enhancer-binding factor 1 isoform X1 [K04492]
  SMAD2 (108400736): mothers against decapentaplegic homolog 2 isoform X1 [K04500]
  SMAD4 (108394195): mothers against decapentaplegic homolog 4 isoform X1 [K04501]
  CCND1 (108388480): G1/S-specific cyclin-D1 [K04503]
  BMP4 (108407678): bone morphogenetic protein 4 isoform X3 [K04662]
  BMP5 (108394105): bone morphogenetic protein 5 isoform X1 [K04663]
  GDF5 (108386265): growth/differentiation factor 5 [K04664]
  AMH (108393235): anti-mullerian hormone [K04665]
  BMPR2 (108409884): bone morphogenetic protein receptor type-2 isoform X1 [K04671; EC 2.7.11.30]
  BMPR1A (108409236): bone morphogenetic protein receptor type-1A [K04673; EC 2.7.11.30]
  TGFBR1 (108394148): TGF-beta receptor type-1 isoform X2 [K04674; EC 2.7.11.30]
  SMAD1 (108385096): mothers against decapentaplegic homolog 1 [K04676]
  ID1 (108394269): DNA-binding protein inhibitor ID-1 [K04680]
  CDH1 (108404941): cadherin-1 isoform X1 [K05689]
  CTNNA3 (108385661): catenin alpha-3 isoform X1 [K05691]
  CTNNA1 (108405115): catenin alpha-1 [K05691]
  ACTB (108399416): actin, cytoplasmic 1 [K05692]
  ACTG1 (108409874): actin, cytoplasmic 2 [K05692]
  SNAI2 (108395138): zinc finger protein SNAI2 [K05706]
  PRKCI (108393654): protein kinase C iota type isoform X1 [K06069; EC 2.7.11.13]
  PALS1 (108401154): protein PALS1 isoform X1 [K06091]
  PATJ (108400752): inaD-like protein isoform X4 [K06092]
  PARD6B (108387488): partitioning defective 6 homolog beta [K06093]
  PARD6G (108395882): partitioning defective 6 homolog gamma [K06093]
  118969461: partitioning defective 6 homolog beta-like [K06093]
  118969605: partitioning defective 6 homolog beta-like [K06093]
  PARD6A (118973716): partitioning defective 6 homolog alpha isoform X1 [K06093]
  LLGL2 (108400652): LLGL scribble cell polarity complex component 2 isoform X1 [K06094]
  LLGL1 (108401070): lethal(2) giant larvae protein homolog 1 isoform X9 [K06094]
  PPP1CA (108393155): serine/threonine-protein phosphatase PP1-alpha catalytic subunit [K06269; EC 3.1.3.16]
  PPP1CC (108400557): serine/threonine-protein phosphatase PP1-gamma catalytic subunit isoform X1 [K06269; EC 3.1.3.16]
  PPP1CB (108407321): serine/threonine-protein phosphatase PP1-beta catalytic subunit [K06269; EC 3.1.3.16]
  ITGB2 (108388833): integrin beta-2 [K06464]
  YWHAE (108394547): 14-3-3 protein epsilon isoform X1 [K06630]
  MOB1B (108394230): MOB kinase activator 1 [K06685]
  MOB1A (108402266): MOB kinase activator 1 [K06685]
  CCN2 (108398564): CCN family member 2 [K06827]
  BIRC5 (108407801): baculoviral IAP repeat-containing protein 5 [K08731]
  LATS2 (108399909): serine/threonine-protein kinase LATS2 [K08791; EC 2.7.11.1]
  LATS1 (108405217): serine/threonine-protein kinase LATS1 [K08791; EC 2.7.11.1]
  CSNK1D (108384462): casein kinase I isoform X1 [K08959; EC 2.7.11.1]
  CSNK1E (108399336): casein kinase I isoform X1 [K08960; EC 2.7.11.1]
  TEAD2 (108400308): transcriptional enhancer factor [K09448]
  TEAD3 (108402309): transcriptional enhancer factor [K09448]
  TEAD1 (108407631): transcriptional enhancer factor [K09448]
  AREG (108409106): amphiregulin [K09782]
  RASSF1 (108402875): ras association domain-containing protein 1 isoform X3 [K09850]
  RASSF6 (108406443): Ras association domain-containing protein 6 [K09854]
  BBC3 (108398862): bcl-2-binding component 3 [K10132]
  TP73 (108386315): tumor protein p73 isoform X1 [K10148]
  CCND2 (108403976): G1/S-specific cyclin-D2 [K10151]
  CCND3 (108405335): G1/S-specific cyclin-D3 isoform X1 [K10152]
  DLG4 (108401218): disks large homolog 4 isoform X2 [K11828]
  DLG1 (108408003): disks large homolog 1 isoform X3 [K12076]
  TGFB1 (108383720): transforming growth factor beta-1 proprotein isoform X1 [K13375]
  TGFB2 (108403151): transforming growth factor beta-2 proprotein isoform X1 [K13376]
  TGFB3 (108404608): transforming growth factor beta-3 proprotein isoform X1 [K13377]
  BMPR1B (108399139): bone morphogenetic protein receptor type-1B isoform X1 [K13578; EC 2.7.11.30]
  BIRC3 (108389053): baculoviral IAP repeat-containing protein 3 [K16060]
  BIRC2 (108389075): baculoviral IAP repeat-containing protein 2 [K16060]
  108406442: alpha-fetoprotein-like isoform X1 [K16144]
  SCRIB (108391640): protein scribble [K16175]
  YWHAZ (108390866): 14-3-3 protein zeta/delta [K16197]
  YWHAB (108398257): 14-3-3 protein beta/alpha [K16197]
  YWHAQ (108398654): 14-3-3 protein theta [K16197]
  YWHAG (108393303): 14-3-3 protein gamma [K16198]
  YWHAH (108394467): 14-3-3 protein eta isoform X1 [K16198]
  118967462: 14-3-3 protein eta-like [K16198]
  BMP6 (108391479): bone morphogenetic protein 6 [K16620]
  BMP7 (108390168): bone morphogenetic protein 7 [K16621]
  BMP8A (108389334): bone morphogenetic protein 8A [K16622]
  BMP8B (140848873): bone morphogenetic protein 8B isoform X1 [K16622]
  CRB2 (108406938): protein crumbs [K16681]
  LIMD1 (108390566): LIM domain-containing protein 1 isoform X1 [K16682]
  AJUBA (108400015): LIM domain-containing protein ajuba isoform X1 [K16682]
  WTIP (108404678): LIM domain-containing protein [K16682]
  NF2 (108389064): merlin isoform X1 [K16684]
  WWC1 (108390967): protein KIBRA [K16685]
  SAV1 (108402320): scaffold protein salvador [K16686]
  YAP1 (108409418): transcriptional coactivator YAP1 [K16687]
  SOX2 (108384266): transcription factor SOX2 (SOX group B) [K16796]
  GLI2 (108387174): zinc finger protein GLI2 [K16798]
  AMOT (108397425): angiomotin isoform X1 [K16819]
  WWTR1 (108396982): WW domain-containing transcription regulator protein 1 [K16820]
  FRMD1 (108386897): FERM domain-containing protein 1 isoform X1 [K16821]
  FRMD6 (108403840): FERM domain-containing protein 6 [K16822]
  TP53BP2 (108400833): apoptosis-stimulating of p53 protein 2 [K16823]
  ID2 (108384274): DNA-binding protein inhibitor ID-2 [K17693]
  FGF1 (108391030): fibroblast growth factor 1 isoform X1 [K18496]
  PRKCZ (108386155): protein kinase C zeta type isoform X2 [K18952; EC 2.7.11.13]
  SMAD7 (108399890): mothers against decapentaplegic homolog 7 isoform X1 [K19631]
  GDF6 (108395518): growth/differentiation factor 6 [K20012]
  GDF7 (108401158): growth/differentiation factor 7 [K20013]
  DLG3 (108403637): disks large homolog 3 isoform X5 [K21098]
  BMP2 (108403876): bone morphogenetic protein 2 [K21283]
  SMAD3 (108404778): mothers against decapentaplegic homolog 3 isoform X1 [K23605]
  DLG5 (108391381): discs large protein 5 [K24050]
